Pyruvate oxidation in Geminicoccaceae bacterium SCSIO 64248

Genome GCA_029814805.1 (Alphaproteobacteria); 5 of 10 orthologous groups present.

- AcoB, Pyruvate/2-oxoglutarate/acetoin dehydrogenase complex, dehydrogenase (E1) component, beta subunit (COG0022; EC 1.2.4.1): P4R82_12775 (WGF86340.1, 492 aa)
- AceF, Pyruvate/2-oxoglutarate dehydrogenase complex, dihydrolipoamide acyltransferase (E2) component (COG0508; EC 2.3.1.12): P4R82_12770 (WGF86339.1, 459 aa), P4R82_12775 (WGF86340.1, 492 aa), P4R82_19605 (WGF87661.1, 427 aa)
- PorG, Pyruvate:ferredoxin oxidoreductase or related 2-oxoacid:ferredoxin oxidoreductase, gamma subunit (COG1014; EC 1.2.7.1): P4R82_01850 (WGF88699.1, 1155 aa)
- AcoA, TPP-dependent pyruvate or acetoin dehydrogenase subunit alpha (COG1071; EC 1.2.4.1): P4R82_12780 (WGF86341.1, 349 aa)
- AceE, Pyruvate dehydrogenase complex, dehydrogenase (E1) component (COG2609; EC 1.2.4.1): P4R82_00685 (WGF88474.1, 791 aa)
Not found in this genome: PorA (COG0674), PorB (COG1013), PorD (COG1144), PflD (COG1882), PDC1 (COG3961)
